Peptidoglycan biosynthesis - Paenibacillus riograndensis
KEGG pathway pri00550
Organism: Paenibacillus riograndensis (Prokaryotes > Bacteria > Bacilli > Paenibacillus)
Projected from a reference pathway through KEGG orthologs, so not all of it need apply to this organism.
Class: Metabolism > Glycan biosynthesis and metabolism

Peptidoglycan is a macromolecule made of long aminosugar strands cross-linked by short peptides. It forms the cell wall in bacteria surrounding the cytoplasmic membrane. The glycan strands are typically comprised of repeating N-acetylglucosamine (GlcNAc) and N-acetylmuramic acid (MurNAc) disaccharides. Each MurNAc is linked to a peptide of three to five amino acid residues. Disaccharide subunits are first assembled on the cytoplasmic side of the bacterial membrane on a polyisoprenoid anchor (lipid I and II). Polymerization of disaccharide subunits by transglycosylases and cross-linking of glycan strands by transpeptidases occur on the other side of the membrane. Bacterial cell wall biosynthesis inhibitors form a major class of antibiotics.

Reactions
- UDP-N-acetyl-alpha-D-glucosamine => UDP-N-acetyl-3-(1-carboxyvinyl)-D-glucosamine. Phosphoenolpyruvate + UDP-N-acetyl-alpha-D-glucosamine <=> UDP-N-acetyl-3-(1-carboxyvinyl)-D-glucosamine + Orthophosphate (R00660, EC 2.5.1.7). Catalysed by UDP-N-acetylglucosamine 1-carboxyvinyltransferase: murA2-1 (PRIO_0121), murA2-2 (PRIO_5127), murA1 (PRIO_6311).
- UDP-N-acetyl-3-(1-carboxyvinyl)-D-glucosamine => UDP-N-acetylmuramate. UDP-N-acetylmuramate + NAD+ <=> UDP-N-acetyl-3-(1-carboxyvinyl)-D-glucosamine + NADH + H+ (R03191, EC 1.3.1.98). Catalysed by UDP-N-acetylmuramate dehydrogenase: murB2 (PRIO_3715).
- UDP-N-acetylmuramate => UDP-N-acetylmuramoyl-L-alanine. ATP + UDP-N-acetylmuramate + L-Alanine <=> ADP + Orthophosphate + UDP-N-acetylmuramoyl-L-alanine (R03193, EC 6.3.2.8). Catalysed by UDP-N-acetylmuramate--alanine ligase: murC (PRIO_5387).
- UDP-N-acetylmuramoyl-L-alanine => UDP-N-acetylmuramoyl-L-alanyl-D-glutamate. ATP + UDP-N-acetylmuramoyl-L-alanine + D-Glutamate <=> ADP + Orthophosphate + UDP-N-acetylmuramoyl-L-alanyl-D-glutamate (R02783, EC 6.3.2.9). Catalysed by UDP-N-acetylmuramoylalanine--D-glutamate ligase: PRIO_5130.
- UDP-N-acetylmuramoyl-L-alanyl-gamma-D-glutamyl-L-lysine + D-Alanyl-D-alanine => UDPMurNAc(oyl-L-Ala-D-gamma-Glu-L-Lys-D-Ala-D-Ala). ATP + UDP-N-acetylmuramoyl-L-alanyl-gamma-D-glutamyl-L-lysine + D-Alanyl-D-alanine <=> ADP + Orthophosphate + UDPMurNAc(oyl-L-Ala-D-gamma-Glu-L-Lys-D-Ala-D-Ala) (R04573, EC 6.3.2.10). Catalysed by UDP-N-acetylmuramoyl-tripeptide--D-alanyl-D-alanine ligase: PRIO_5132.
- UDPMurNAc(oyl-L-Ala-D-gamma-Glu-L-Lys-D-Ala-D-Ala) + di-trans,poly-cis-Undecaprenyl phosphate => MurAc(oyl-L-Ala-D-gamma-Glu-L-Lys-D-Ala-D-Ala)-diphospho-undecaprenol. UDPMurNAc(oyl-L-Ala-D-gamma-Glu-L-Lys-D-Ala-D-Ala) + di-trans,poly-cis-Undecaprenyl phosphate <=> UMP + MurAc(oyl-L-Ala-D-gamma-Glu-L-Lys-D-Ala-D-Ala)-diphospho-undecaprenol (R05629, EC 2.7.8.13). Catalysed by phospho-N-acetylmuramoyl-pentapeptide-transferase: mraY (PRIO_5131).
- MurAc(oyl-L-Ala-D-gamma-Glu-L-Lys-D-Ala-D-Ala)-diphospho-undecaprenol => Undecaprenyl-diphospho-N-acetylmuramoyl-(N-acetylglucosamine)-L-alanyl-gamma-D-glutamyl-L-lysyl-D-alanyl-D-alanine. MurAc(oyl-L-Ala-D-gamma-Glu-L-Lys-D-Ala-D-Ala)-diphospho-undecaprenol + UDP-N-acetyl-alpha-D-glucosamine <=> Undecaprenyl-diphospho-N-acetylmuramoyl-(N-acetylglucosamine)-L-alanyl-gamma-D-glutamyl-L-lysyl-D-alanyl-D-alanine + UDP (R05662, EC 2.4.1.227). Catalysed by UDP-N-acetylglucosamine--N-acetylmuramyl-(pentapeptide) pyrophosphoryl-undecaprenol N-acetylglucosamine transferase: murG (PRIO_5128).
- UDP-N-acetylmuramoyl-L-alanyl-D-glutamate => UDP-N-acetylmuramoyl-L-alanyl-gamma-D-glutamyl-meso-2,6-diaminopimelate. ATP + UDP-N-acetylmuramoyl-L-alanyl-D-glutamate + meso-2,6-Diaminoheptanedioate <=> ADP + Orthophosphate + UDP-N-acetylmuramoyl-L-alanyl-gamma-D-glutamyl-meso-2,6-diaminopimelate (R02788, EC 6.3.2.13). Catalysed by UDP-N-acetylmuramoyl-L-alanyl-D-glutamate--2,6-diaminopimelate ligase: murE (PRIO_5133).
- UDP-N-acetylmuramoyl-L-alanyl-gamma-D-glutamyl-meso-2,6-diaminopimelate + D-Alanyl-D-alanine => UDP-N-acetylmuramoyl-L-alanyl-D-glutamyl-6-carboxy-L-lysyl-D-alanyl-D-alanine. ATP + UDP-N-acetylmuramoyl-L-alanyl-gamma-D-glutamyl-meso-2,6-diaminopimelate + D-Alanyl-D-alanine <=> ADP + Orthophosphate + UDP-N-acetylmuramoyl-L-alanyl-D-glutamyl-6-carboxy-L-lysyl-D-alanyl-D-alanine (R04617, EC 6.3.2.10). Catalysed by UDP-N-acetylmuramoyl-tripeptide--D-alanyl-D-alanine ligase: PRIO_5132.
- UDP-N-acetylmuramoyl-L-alanyl-D-glutamyl-6-carboxy-L-lysyl-D-alanyl-D-alanine + di-trans,poly-cis-Undecaprenyl phosphate => Undecaprenyl-diphospho-N-acetylmuramoyl-L-alanyl-D-glutamyl-meso-2,6-diaminopimeloyl-D-alanyl-D-alanine. UDP-N-acetylmuramoyl-L-alanyl-D-glutamyl-6-carboxy-L-lysyl-D-alanyl-D-alanine + di-trans,poly-cis-Undecaprenyl phosphate <=> UMP + Undecaprenyl-diphospho-N-acetylmuramoyl-L-alanyl-D-glutamyl-meso-2,6-diaminopimeloyl-D-alanyl-D-alanine (R05630, EC 2.7.8.13). Catalysed by phospho-N-acetylmuramoyl-pentapeptide-transferase: mraY.
- Undecaprenyl-diphospho-N-acetylmuramoyl-L-alanyl-D-glutamyl-meso-2,6-diaminopimeloyl-D-alanyl-D-alanine => Undecaprenyl-diphospho-N-acetylmuramoyl-(N-acetylglucosamine)-L-alanyl-D-glutamyl-meso-2,6-diaminopimeloyl-D-alanyl-D-alanine. Undecaprenyl-diphospho-N-acetylmuramoyl-L-alanyl-D-glutamyl-meso-2,6-diaminopimeloyl-D-alanyl-D-alanine + UDP-N-acetyl-alpha-D-glucosamine <=> Undecaprenyl-diphospho-N-acetylmuramoyl-(N-acetylglucosamine)-L-alanyl-D-glutamyl-meso-2,6-diaminopimeloyl-D-alanyl-D-alanine + UDP (R05032, EC 2.4.1.227). Catalysed by UDP-N-acetylglucosamine--N-acetylmuramyl-(pentapeptide) pyrophosphoryl-undecaprenol N-acetylglucosamine transferase: murG.
- UDP-N-acetyl-3-(1-carboxyvinyl)-D-glucosamine => UDP-N-acetylmuramate. UDP-N-acetylmuramate + NADP+ <=> UDP-N-acetyl-3-(1-carboxyvinyl)-D-glucosamine + NADPH + H+ (R03192, EC 1.3.1.98). Catalysed by UDP-N-acetylmuramate dehydrogenase: murB2.
- D-Alanine <=> D-Alanyl-D-alanine. ATP + 2 D-Alanine <=> ADP + Orthophosphate + D-Alanyl-D-alanine (R01150, EC 6.3.2.4). Catalysed by D-alanine-D-alanine ligase: ddl1 (PRIO_0737), ddl3 (PRIO_1524).
- di-trans,poly-cis-Undecaprenol => di-trans,poly-cis-Undecaprenyl phosphate. ATP + di-trans,poly-cis-Undecaprenol <=> ADP + di-trans,poly-cis-Undecaprenyl phosphate (R05626, EC 2.7.1.66). Catalysed by undecaprenol kinase: PRIO_5183.
- trans,trans-Farnesyl diphosphate => di-trans,poly-cis-Undecaprenyl diphosphate. trans,trans-Farnesyl diphosphate + 8 Isopentenyl diphosphate <=> di-trans,poly-cis-Undecaprenyl diphosphate + 8 Diphosphate (R06447, EC 2.5.1.31). Catalysed by undecaprenyl diphosphate synthase: uppS (PRIO_4039).
- di-trans,poly-cis-Undecaprenyl diphosphate => di-trans,poly-cis-Undecaprenyl phosphate. di-trans,poly-cis-Undecaprenyl diphosphate + H2O <=> di-trans,poly-cis-Undecaprenyl phosphate + Orthophosphate (R05627, EC 3.6.1.27). Catalysed by undecaprenyl-diphosphatase: uppP2 (PRIO_2191), uppP3 (PRIO_2209), uppP1 (PRIO_4225), uppP5 (PRIO_4749); undecaprenyl-diphosphatase: PRIO_2996.

Other genes on the map
- PRIO_2902: cell division protein ftsW [K03588; EC 2.4.99.28]
- PRIO_5129: stage V sporulation protein E [K03588; EC 2.4.99.28]
- PRIO_2893: penicillin-binding protein 1B [K03693]
- dacA1 (PRIO_0082): serine-type D-Ala-D-Ala carboxypeptidase (penicillin-binding protein 5/6) [K07258; EC 3.4.16.4]
- PRIO_4530: serine-type D-Ala-D-Ala carboxypeptidase (penicillin-binding protein 5/6) [K07258; EC 3.4.16.4]
- dacF (PRIO_4611): serine-type D-Ala-D-Ala carboxypeptidase (penicillin-binding protein 5/6) [K07258; EC 3.4.16.4]
- vanY (PRIO_3416): D-alanyl-D-alanine carboxypeptidase [K07260; EC 3.4.17.14]
- PRIO_6384: peptidase M15B and M15C DD-carboxypeptidase VanY/endolysin [K07260; EC 3.4.17.14]
- spoVD (PRIO_5134): stage V sporulation protein D (sporulation-specific penicillin-binding protein) [K08384]
- PRIO_5135: penicillin-binding protein 2B [K08724]
- PRIO_0107: penicillin-binding protein 2D [K21464; EC 2.4.99.28, 3.4.16.4]
